# RNA biosynthesis > organelle machinery > RNA polymerase activities > plastid-encoded RNA polymerase (PEP) complex > essential co-factor components > component PAP5/TAC12

Organism: Trifolium pratense
Source: MapMan bin assignment (PLAZA 5.0)

Genes assigned to this bin (1):
- TPR.G26225

Identifier: 15.6.1.2.2.5
Parent bin: RNA biosynthesis > organelle machinery > RNA polymerase activities > plastid-encoded RNA polymerase (PEP) complex > essential co-factor components
